Gluconeogenesis in Atta colombica

Class: Carbohydrate biosynthesis. Proteins placed by automatic annotation (unreviewed entries).

Member: fructose-bisphosphatase (EC 3.1.3.11). Genes: ALC53_11849 (A0A195B034)
  beta-D-fructose 1,6-bisphosphate + H2O = beta-D-fructose 6-phosphate + phosphate [RHEA:11064]
Member: triose-phosphate isomerase (EC 5.3.1.1). Genes: ALC53_07490 (A0A195BC04)
  D-glyceraldehyde 3-phosphate = dihydroxyacetone phosphate [RHEA:18585]
